Burkholderia multivorans 2019Y71417852IX
========================================

Carbohydrate-active enzymes of this genome, by CAZy family (locus or protein name [GenBank protein]).
Taxonomy ID: 87883
Lineage: cellular organisms; Bacteria; Pseudomonadati; Pseudomonadota; Betaproteobacteria; Burkholderiales; Burkholderiaceae; Burkholderia; Burkholderia cepacia complex
Glycoside Hydrolases (GH) in 40 proteins; GlycosylTransferases (GT) in 63 proteins; Carbohydrate Esterases (CE) in 4 proteins; Carbohydrate-Binding Modules (CBM) in 10 proteins

GH2 (1): L0Z03_04505 [UQP37519.1]
GH3 (2): L0Z03_04435 [UQP37506.1]; L0Z03_15335 (NagZ) [UQP40200.1]
GH8 (1): L0Z03_17155 (BcsZ) [UQP40534.1]
GH13 (2): L0Z03_27495 (TreS) [UQP41342.1]; L0Z03_27470 (TreY) [UQP41337.1]
GH15 (2): L0Z03_21875 [UQP38395.1]; L0Z03_27565 [UQP41356.1]
GH19 (1): L0Z03_27825 [UQP41404.1]
GH23 (4): L0Z03_25630 [UQP39110.1]; L0Z03_08580 [UQP36308.1]; L0Z03_14370 [UQP40020.1]; L0Z03_30595 [UQP41586.1]
GH23+CBM50+CBM50 (1): L0Z03_16570 [UQP40433.1]
GH28 (2): L0Z03_10105 [UQP36590.1]; L0Z03_28730 [UQP40977.1]
GH37 (1): L0Z03_07445 (TreA) [UQP36087.1]
GH42 (1): L0Z03_10225 [UQP36614.1]
GH73 (1): L0Z03_25545 (FlgJ) [UQP39093.1]
GH77 (1): L0Z03_27475 (MalQ) [UQP41338.1]
GH87 (2): L0Z03_04485 [UQP37515.1]; L0Z03_07570 [UQP37708.1]
GH102 (1): L0Z03_12335 [UQP39635.1]
GH103 (1): L0Z03_14915 (MltB) [UQP40120.1]
GH108 (1): L0Z03_13540 [UQP39865.1]
GH176 (1): L0Z03_07720 [UQP36141.1]
GHnc (7): L0Z03_05520 [UQP35723.1]; L0Z03_26580 [UQP39289.1]; L0Z03_07345 [UQP36067.1]; L0Z03_15595 [UQP40250.1]; L0Z03_17090 [UQP40522.1]; L0Z03_11170 [UQP39425.1]; L0Z03_19715 (MltG) [UQP38005.1]
GHnc+GH13 (1): L0Z03_27500 [UQP41343.1]
GT1 (1): L0Z03_01665 [UQP36990.1]
GT2 (14): L0Z03_26175 [UQP39216.1]; L0Z03_03870 (PgaC) [UQP37402.1]; L0Z03_21810 [UQP38382.1]; L0Z03_19550 [UQP37973.1]; L0Z03_04360 [UQP37492.1]; L0Z03_09940 [UQP36557.1]; L0Z03_02135 [UQP37075.1]; L0Z03_14065 [UQP39964.1]; L0Z03_21805 [UQP38381.1]; L0Z03_13980 [UQP39948.1]; L0Z03_17180 (BcsA) [UQP40539.1]; L0Z03_27250 [UQP41293.1]; L0Z03_14030 (fragment) [UQP40802.1]; L0Z03_27275 [UQP41298.1]
GT2+GH26 (1): L0Z03_07310 [UQP36060.1]
GT4 (12): L0Z03_14025 [UQP39957.1]; L0Z03_19675 [UQP37997.1]; L0Z03_04480 [UQP37514.1]; L0Z03_02155 [UQP37079.1]; L0Z03_14060 [UQP39963.1]; L0Z03_02150 [UQP37078.1]; L0Z03_04465 [UQP37511.1]; L0Z03_10995 [UQP39393.1]; L0Z03_04475 [UQP37513.1]; L0Z03_27295 [UQP41302.1]; L0Z03_27260 [UQP41295.1]; L0Z03_15990 [UQP40321.1]
GT4+GT4 (1): L0Z03_03020 [UQP37242.1]
GT9 (8): L0Z03_23360 (WaaF) [UQP38679.1]; L0Z03_14080 (WaaC) [UQP39967.1]; L0Z03_21820 [UQP38384.1]; L0Z03_14540 (WaaC) [UQP40053.1]; L0Z03_27240 [UQP41291.1]; L0Z03_27255 [UQP41294.1]; L0Z03_27700 [UQP41381.1]; L0Z03_27710 [UQP41383.1]
GT19 (1): L0Z03_20275 (LpxB) [UQP38109.1]
GT20 (3): L0Z03_05535 (OtsA) [UQP35726.1]; L0Z03_22185 (OtsA) [UQP38453.1]; L0Z03_15980 (OtsA) [UQP40319.1]
GT21 (1): L0Z03_16045 (HpnI) [UQP40332.1]
GT28 (1): L0Z03_12460 (MurG) [UQP39655.1]
GT30 (1): L0Z03_14090 (WaaA) [UQP39969.1]
GT41 (1): L0Z03_10940 [UQP39382.1]
GT51 (7): L0Z03_05145 [UQP37641.1]; L0Z03_11685 [UQP39514.1]; L0Z03_20020 [UQP38060.1]; L0Z03_08855 [UQP36361.1]; L0Z03_09500 [UQP36477.1]; L0Z03_12725 (MtgA) [UQP39705.1]; L0Z03_06025 (PbpC) [UQP35815.1]
GT83 (1): L0Z03_19535 [UQP37970.1]
GT104 (1): L0Z03_15350 (EarP) [UQP40203.1]
GT119 (2): L0Z03_12455 (FtsW) [UQP39654.1]; L0Z03_26050 (RodA) [UQP39193.1]
GT121 (2): L0Z03_26170 [UQP39215.1]; L0Z03_21815 [UQP38383.1]
GTnc (5): L0Z03_14010 [UQP39954.1]; L0Z03_26165 [UQP39214.1]; L0Z03_02140 [UQP37076.1]; L0Z03_14005 [UQP39953.1]; L0Z03_27705 [UQP41382.1]
CE4 (1): L0Z03_20090 (PuuE) [UQP38073.1]
CE4+GH153 (1): L0Z03_03875 (PgaB) [UQP37403.1]
CE9 (1): L0Z03_24210 (NagA) [UQP38842.1]
CE11 (1): L0Z03_12495 (LpxC) [UQP40797.1]
CBM32 (1): L0Z03_08400 [UQP36272.1]
CBM48+GH13 (2): L0Z03_27485 (GlgX) [UQP41340.1]; L0Z03_27480 (TreZ) [UQP41339.1]
CBM50 (5): L0Z03_02705 [UQP37181.1]; L0Z03_06235 [UQP35857.1]; L0Z03_19650 (LysM) [UQP37992.1]; L0Z03_19350 [UQP37935.1]; L0Z03_16780 [UQP40471.1]
CBMnc+GH13 (1): L0Z03_27490 (GlgB) [UQP41341.1]